Pathway: Nitrogen metabolism - Pseudomonas fulva
KEGG pathway pfv00910
Organism: Pseudomonas fulva (Prokaryotes > Bacteria > other Gammaproteobacteria > Pseudomonas)
The steps and any description are KEGG's general ones. This genome's genes are matched to them by orthology.
Class: Metabolism > Energy metabolism

The biological process of the nitrogen cycle is a complex interplay among many microorganisms catalyzing different reactions, where nitrogen is found in various oxidation states ranging from +5 in nitrate to -3 in ammonia. The core nitrogen cycle involves four reduction pathways and two oxidation pathways. Nitrogen fixation is the process of reducing atmospheric molecular nitrogen to ammonia, a biologically useful reduced form incorporated into amino acids and other vital compounds. The ability of fixing atmospheric nitrogen by the nitrogenase enzyme complex is present in restricted prokaryotes (diazotrophs). The other reduction pathways are assimilatory nitrate reduction and dissimilatory nitrate reduction both for conversion to ammonia, and denitrification. Denitrification is a respiration in which nitrate or nitrite is reduced as a terminal electron acceptor under low oxygen or anoxic conditions, producing gaseous nitrogen compounds (N2, NO and N2O) to the atmosphere. The two oxidation pathways are nitrification and anaerobic ammonium oxidation (anammox). Nitrification is the oxidation of ammonia (NH3) with oxygen into nitrite followed by the oxidation of nitrite into nitrate. The first step is performed by ammonia-oxidizing microorganisms (e.g., Nitrosomonas and Nitrosococcus) and the second step by nitrite-oxidizing microorganisms (e.g., Nitrobacter). Anammox is a biochemical process of oxidizing ammonium (NH4+) into dinitrogen gas (N2) using nitrite as an electron acceptor. It occurs in the anammoxosome, a membrane bound compartment inside the cytoplasm, of anammox bacteria (e.g., Planctomycetes).

## Dissimilatory nitrate reduction, nitrate => ammonia (module M00530, complete in this genome)
1. Nitrate => Nitrite. Nitrite + Acceptor + H2O <=> Nitrate + Reduced acceptor (R00798, EC 1.7.99.-). Catalysed by assimilatory nitrate reductase catalytic subunit: Psefu_3354; nitrate reductase (cytochrome): Psefu_2938; nitrate reductase (cytochrome), electron transfer subunit: Psefu_2939. Alternatively: 2 Ferrocytochrome + Nitrate <=> 2 Ferricytochrome + Nitrite + H2O (R03071, EC 1.9.6.1). Catalysed by nitrate reductase (cytochrome): Psefu_2938.
2. Nitrite => Ammonia. Ammonia + 3 NAD+ + 2 H2O <=> Nitrite + 3 NADH + 3 H+ (R00787, EC 1.7.1.15). Catalysed by nitrite reductase (NADH) large subunit: Psefu_3353, Psefu_0535; nitrite reductase (NADH) small subunit: Psefu_0536.

## Further reactions
- Ammonia => L-Glutamine. ATP + L-Glutamate + Ammonia <=> ADP + Orthophosphate + L-Glutamine (R00253, EC 6.3.1.2). Catalysed by glutamine synthetase: Psefu_0362, Psefu_0363, Psefu_0225, Psefu_1007, Psefu_3896, Psefu_1212, Psefu_1404.
- L-Glutamate <=> Ammonia. L-Glutamate + NAD+ + H2O <=> 2-Oxoglutarate + Ammonia + NADH + H+ (R00243, EC 1.4.1.2). Catalysed by glutamate dehydrogenase: Psefu_1848.
- L-Glutamate <=> Ammonia. L-Glutamate + NADP+ + H2O <=> 2-Oxoglutarate + Ammonia + NADPH + H+ (R00248, EC 1.4.1.13, 1.4.1.4). Catalysed by glutamate dehydrogenase (NADP+): Psefu_3724; glutamate synthase (NADPH) large chain: Psefu_0430; glutamate synthase (NADPH) small chain: Psefu_0431.
- L-Glutamine => L-Glutamate. 2 L-Glutamate + NADP+ <=> L-Glutamine + 2-Oxoglutarate + NADPH + H+ (R00114, EC 1.4.1.13). Catalysed by glutamate synthase (NADPH) large chain: Psefu_0430; glutamate synthase (NADPH) small chain: Psefu_0431.
- CO2 => HCO3-. HCO3- + H+ <=> CO2 + H2O (R10092, EC 4.2.1.1). Catalysed by carbonic anhydrase: Psefu_0885, Psefu_4330, Psefu_4340.
- 2-Nitropropane => Nitrite. Ethylnitronate + Oxygen + Reduced FMN <=> Acetaldehyde + Nitrite + FMN + H2O (R00025, EC 1.13.12.16). Catalysed by nitronate monooxygenase: Psefu_3136.

## Other genes on the map
- Psefu_3357: nitrate ABC transporter substrate-binding protein [K15576]
- Psefu_3358: nitrate ABC transporter, inner membrane subunit [K15577]
- Psefu_3359: nitrate ABC transporter, ATPase subunits C and D [K15578; EC 7.3.2.4]

## Compounds on the reference map, across all species
Oxygen; CO2; Ammonia; L-Glutamate; Formate; L-Glutamine; Nitrite; Carbamoyl phosphate; Hydroxylamine; Nitrate; HCO3-; Formamide; Nitric oxide; Nitrogen; Nitrile; Nitrous oxide; Cyanate; Carbamate; Hydrazine; Nitroalkane

## Modules complete in this genome
- Dissimilatory nitrate reduction, nitrate => ammonia (M00530)

## Related pathways
- Arginine biosynthesis; Alanine, aspartate and glutamate metabolism; Cyanoamino acid metabolism; Glyoxylate and dicarboxylate metabolism; Methane metabolism; Other carbon fixation pathways
